A KEGG organism pathway
Organism: Weissella coleopterorum (Prokaryotes > Bacteria > Bacilli > Weissella)
Genes are placed on KEGG's reference pathway by orthology. The organism may not use every step.

## Reaction sequence 1
1. D-Fructose 6-phosphate => D-Glucosamine 6-phosphate. L-Glutamine + D-Fructose 6-phosphate <=> L-Glutamate + D-Glucosamine 6-phosphate (R00768, EC 2.6.1.16). Catalysed by glutamine---fructose-6-phosphate transaminase (isomerizing): glmS (G7084_05920).
2. D-Glucosamine 6-phosphate <=> alpha-D-Glucosamine 1-phosphate. alpha-D-Glucosamine 1-phosphate <=> D-Glucosamine 6-phosphate (R02060, EC 5.4.2.10). Catalysed by phosphoglucosamine mutase: G7084_02840.
3. alpha-D-Glucosamine 1-phosphate => N-Acetyl-alpha-D-glucosamine 1-phosphate. Acetyl-CoA + alpha-D-Glucosamine 1-phosphate <=> CoA + N-Acetyl-alpha-D-glucosamine 1-phosphate (R05332, EC 2.3.1.157). Catalysed by bifunctional UDP-N-acetylglucosamine pyrophosphorylase / glucosamine-1-phosphate N-acetyltransferase: glmU (G7084_02260).
4. N-Acetyl-alpha-D-glucosamine 1-phosphate => UDP-N-acetyl-alpha-D-glucosamine. UTP + N-Acetyl-alpha-D-glucosamine 1-phosphate <=> Diphosphate + UDP-N-acetyl-alpha-D-glucosamine (R00416, EC 2.7.7.23). Catalysed by bifunctional UDP-N-acetylglucosamine pyrophosphorylase / glucosamine-1-phosphate N-acetyltransferase: glmU.
5. UDP-N-acetyl-alpha-D-glucosamine => UDP-N-acetyl-3-(1-carboxyvinyl)-D-glucosamine. Phosphoenolpyruvate + UDP-N-acetyl-alpha-D-glucosamine <=> UDP-N-acetyl-3-(1-carboxyvinyl)-D-glucosamine + Orthophosphate (R00660, EC 2.5.1.7). Catalysed by UDP-N-acetylglucosamine 1-carboxyvinyltransferase: G7084_02335.
6. UDP-N-acetyl-3-(1-carboxyvinyl)-D-glucosamine => UDP-N-acetylmuramate. UDP-N-acetylmuramate + NAD+ <=> UDP-N-acetyl-3-(1-carboxyvinyl)-D-glucosamine + NADH + H+ (R03191, EC 1.3.1.98). Catalysed by UDP-N-acetylmuramate dehydrogenase: murB (G7084_02820). Alternatively: UDP-N-acetylmuramate + NADP+ <=> UDP-N-acetyl-3-(1-carboxyvinyl)-D-glucosamine + NADPH + H+ (R03192, EC 1.3.1.98). Catalysed by UDP-N-acetylmuramate dehydrogenase: murB.

## Reaction sequence 2
1. alpha-D-Glucose => alpha-D-Glucose 6-phosphate. ATP + alpha-D-Glucose <=> ADP + alpha-D-Glucose 6-phosphate (R01786, EC 2.7.1.2). Catalysed by glucokinase: G7084_07335.
2. alpha-D-Glucose 6-phosphate <=> D-Glucose 1-phosphate. D-Glucose 1-phosphate <=> alpha-D-Glucose 6-phosphate (R00959, EC 5.4.2.2). Catalysed by phosphoglucomutase: G7084_04585.
3. D-Glucose 1-phosphate <=> UDP-glucose. UTP + D-Glucose 1-phosphate <=> Diphosphate + UDP-glucose (R00289, EC 2.7.7.9). Catalysed by UTP--glucose-1-phosphate uridylyltransferase: galU (G7084_06760).

## Reaction sequence 3
1. UDP-glucose <=> UDP-alpha-D-galactose (R00291, EC 5.1.3.2). Catalysed by UDP-glucose 4-epimerase: galE (G7084_07850).
2. UDP-alpha-D-galactose <=> UDP-alpha-D-galactofuranose (R00505, EC 5.4.99.9). Catalysed by UDP-galactopyranose mutase: glf (G7084_05415), glf (G7084_03285).

## Further reactions
- D-Fructose 6-phosphate <=> D-Mannose 6-phosphate. D-Mannose 6-phosphate <=> D-Fructose 6-phosphate (R00772, EC 5.3.1.8). Catalysed by mannose-6-phosphate isomerase: manA (G7084_01600).
- alpha-D-Galactose => alpha-D-Galactose 1-phosphate. ATP + alpha-D-Galactose <=> ADP + alpha-D-Galactose 1-phosphate (R01092, EC 2.7.1.6). Catalysed by galactokinase: G7084_03720.
- D-Glucosamine 6-phosphate => D-Fructose 6-phosphate. D-Glucosamine 6-phosphate + H2O <=> D-Fructose 6-phosphate + Ammonia (R00765, EC 3.5.99.6). Catalysed by glucosamine-6-phosphate deaminase: G7084_03735.
- UDP-N-acetyl-alpha-D-glucosamine <=> UDP-N-acetyl-D-mannosamine (R00420, EC 5.1.3.14). Catalysed by UDP-N-acetylglucosamine 2-epimerase (non-hydrolysing): wecB (G7084_05100).
- alpha-D-Glucose 6-phosphate <=> beta-D-Fructose 6-phosphate (R02740, EC 5.3.1.9). Catalysed by glucose-6-phosphate isomerase: G7084_06870.
- alpha-D-Glucose 6-phosphate <=> D-Fructose 6-phosphate (R13199, EC 5.3.1.9). Catalysed by glucose-6-phosphate isomerase: G7084_06870.
- 1,4-beta-D-Xylan => D-Xylose. D-Xylose + 1,4-beta-D-Xylan <=> 1,4-beta-D-Xylan + H2O (R01433, EC 3.2.1.37). Catalysed by xylan 1,4-beta-xylosidase: G7084_07605.
- UDP-L-arabinose <=> UDP-L-arabinofuranose (R09009, EC 5.4.99.9). Catalysed by UDP-galactopyranose mutase: glf.
- D-Mannose => D-Mannose 6-phosphate. Protein N(pi)-phospho-L-histidine + D-Mannose <=> Protein histidine + D-Mannose 6-phosphate (R02630, EC 2.7.1.191). Catalysed by mannose PTS system EIIAB component: manX (G7084_02975); mannose PTS system EIIC component: G7084_02980; mannose PTS system EIID component: G7084_02985.

This pathway is Amino sugar and nucleotide sugar metabolism - Weissella coleopterorum.
KEGG pathway wco00520
Class: Metabolism > Glycan biosynthesis and metabolism

## Modules complete in this genome
- UDP-Glc biosynthesis, Glc => UDP-Glc (M00549)
- UDP-GlcNAc biosynthesis, prokaryotes, Fru-6P => UDP-GlcNAc (M00909)
- UDP-MurNAc biosynthesis, Fru-6P => UDP-MurNAc (M00995)
- UDP-Galf biosynthesis, UDP-Glc => UDP-Galf (M01004)
